# Protein biosynthesis > mRNA quality control > Exon Junction complex (EJC) > core components > component CASC3

Organism: Amborella trichopoda
Source: MapMan bin assignment (PLAZA 5.0)

Genes assigned to this bin (1):
- ATR0037G010

Identifier: 17.3.1.1.4
Parent bin: Protein biosynthesis > mRNA quality control > Exon Junction complex (EJC) > core components
